GMP biosynthesis via salvage pathway in Pediococcus stilesii

Class: Purine metabolism. Proteins placed by automatic annotation (unreviewed entries).

Sub-pathway: GMP from guanine
Step 1 of 1: hypoxanthine phosphoribosyltransferase (EC 2.4.2.8). Genes: IV81_GL000921 (A0A0R2KZQ6)
  IMP + diphosphate = hypoxanthine + 5-phospho-alpha-D-ribose 1-diphosphate [RHEA:17973]
  GMP + diphosphate = guanine + 5-phospho-alpha-D-ribose 1-diphosphate [RHEA:25424]
